Pathway: beta-Alanine metabolism - Zophobihabitans entericus
KEGG pathway orb00410
Organism: Zophobihabitans entericus (Prokaryotes > Bacteria > other Gammaproteobacteria > Zophobihabitans)
The steps and any description are KEGG's general ones. This genome's genes are matched to them by orthology.
Class: Metabolism > Metabolism of other amino acids

Reactions:
  L-Aspartate => beta-Alanine. L-Aspartate <=> beta-Alanine + CO2 (R00489, EC 4.1.1.15). Catalysed by glutamate decarboxylase: IPMB12_04385.
  3-Ureidopropionate <=> beta-Alanine. 3-Ureidopropionate + H2O <=> beta-Alanine + CO2 + Ammonia (R00905, EC 3.5.1.6). Catalysed by beta-ureidopropionase / N-carbamoyl-L-amino-acid hydrolase: IPMB12_06085.
  3-Aminopropanal => beta-Alanine. 3-Aminopropanal + NAD+ + H2O <=> beta-Alanine + NADH + H+ (R00904, EC 1.2.1.3). Catalysed by aldehyde dehydrogenase (NAD+): IPMB12_00365.
  4-Aminobutyraldehyde => 4-Aminobutanoate. 4-Aminobutyraldehyde + NAD+ + H2O <=> 4-Aminobutanoate + NADH + H+ (R02549, EC 1.2.1.3). Catalysed by aldehyde dehydrogenase (NAD+): IPMB12_00365.
